DNA replication - Ketogulonicigenium robustum
KEGG pathway kro03030
Organism: Ketogulonicigenium robustum (Prokaryotes > Bacteria > Alphaproteobacteria > Ketogulonicigenium)
The steps and any description are KEGG's general ones. This genome's genes are matched to them by orthology.
Class: Genetic Information Processing > Replication and repair

A complex network of interacting proteins and enzymes is required for DNA replication. Generally, DNA replication follows a multistep enzymatic pathway. At the DNA replication fork, a DNA helicase (DnaB or MCM complex) precedes the DNA synthetic machinery and unwinds the duplex parental DNA in cooperation with the SSB or RPA. On the leading strand, replication occurs continuously in a 5 to 3 direction, whereas on the lagging strand, DNA replication occurs discontinuously by synthesis and joining of short Okazaki fragments. In prokaryotes, the leading strand replication apparatus consists of a DNA polymerase (pol III core), a sliding clamp (beta), and a clamp loader (gamma delta complex). The DNA primase (DnaG) is needed to form RNA primers. Normally, during replication of the lagging-strand DNA template, an RNA primer is removed either by an RNase H or by the 5 to 3 exonuclease activity of DNA pol I, and the DNA ligase joins the Okazaki fragments. In eukaryotes, three DNA polymerases (alpha, delta, and epsilon) have been identified. DNA primase forms a permanent complex with DNA polymerase alpha. PCNA and RFC function as a clamp and a clamp loader. FEN 1 and RNase H1 remove the RNA from the Okazaki fragments and DNA ligase I joins the DNA.

## Genes
  dnaQ (BVG79_01477): DNA polymerase III subunit epsilon [K02342; EC 2.7.7.7]
  dnaQ (BVG79_02360): DNA polymerase III subunit epsilon [K02342; EC 2.7.7.7]
  dnaE (BVG79_01763): DNA polymerase III subunit alpha [K02337; EC 2.7.7.7]
  dnaX (BVG79_00681): DNA polymerase III subunit gamma/tau [K02343; EC 2.7.7.7]
  holB (BVG79_02107): DNA polymerase III subunit delta [K02341; EC 2.7.7.7]
  holA (BVG79_02411): DNA polymerase III subunit delta [K02340; EC 2.7.7.7]
  holC (BVG79_01390): DNA polymerase III subunit chi [K02339; EC 2.7.7.7]
  dnaN (BVG79_02048): DNA polymerase III subunit beta [K02338; EC 2.7.7.7]
  dnaB (BVG79_01181): replicative DNA helicase [K02314; EC 5.6.2.3]
  dnaG (BVG79_01479): DNA primase [K02316; EC 2.7.7.101]
  ssb (BVG79_00850): single-strand binding protein [K03111]
  ssbB (BVG79_01060): single-strand binding protein [K03111]
  rnhA (BVG79_00424): ribonuclease HI [K03469; EC 3.1.26.4]
  rnhA (BVG79_00885): ribonuclease HI [K03469; EC 3.1.26.4]
  rnhB (BVG79_02401): ribonuclease HII [K03470; EC 3.1.26.4]
  polA (BVG79_01626): DNA polymerase I [K02335; EC 2.7.7.7]
  ligA (BVG79_01009): DNA ligase, NAD-dependent [K01972; EC 6.5.1.2]
